Methionine and cysteine metabolism in Lactobacillus iners ATCC 55195
Subsystem of AGORA2 Lactobacillus iners ATCC 55195, a genome-scale metabolic model of Lactobacillus iners ATCC 55195, version 2.01. It holds 4 reactions and 9 genes.
Reactions are grouped by the subsystem they have in other AGORA2 strains.

1. Adenosylhomocysteinase (AHC), EC 3.3.1.1
   S-Adenosyl-L-homocysteine + H2O <=> Adenosine + L-homocysteine  (cytoplasm)
   Genes: HMPREF9223_RS00305 or G6Z82_RS00510

2. 3-Mercaptolactate:NAD+ Oxidoreductase (MCLOR), EC 1.1.1.27
   3-Mercaptolactate + NAD+ <=> H+ + 3-mercaptopyruvate + NADH  (cytoplasm)
   Genes: G6Z82_RS04925 or HMPREF9223_RS04545 or WP_006730563.1 or HMPREF9223_RS04050

3. Methionine Adenosyltransferase (METAT), EC 2.5.1.6
   ATP + H2O + L-methionine => S-Adenosyl-L-methionine + phosphate + Diphosphate  (cytoplasm)
   Genes: HMPREF9223_RS00775

4. L-Serine Ammonia-Lyase Ec:4.3.1.17 (r0060)
   L-serine => Ammonium + Pyruvate  (cytoplasm)
   Genes: HMPREF9223_RS02235 and HMPREF9223_RS02240